MapMan bin: Photosynthesis > photophosphorylation > cytochrome b6/f complex
Species: Solanum lycopersicum
Database: MapMan bin assignment (PLAZA 5.0)
Identifier: 1.1.2
Parent bin: Photosynthesis > photophosphorylation
Child terms with annotated genes: Photosynthesis > photophosphorylation > cytochrome b6/f complex > apocytochrome f component PetA (3); Photosynthesis > photophosphorylation > cytochrome b6/f complex > apocytochrome b component PetB (1); Photosynthesis > photophosphorylation > cytochrome b6/f complex > Rieske iron-sulfur component PetC (1); Photosynthesis > photophosphorylation > cytochrome b6/f complex > component PetD/IV (1); Photosynthesis > photophosphorylation > cytochrome b6/f complex > component PetM/VII (1); Photosynthesis > photophosphorylation > cytochrome b6/f complex > assembly (15)

Photosynthesis > photophosphorylation > cytochrome b6/f complex > apocytochrome f component PetA (3):
Solyc00g500020.1, Solyc00g500067.1, Solyc10g045220.1

Photosynthesis > photophosphorylation > cytochrome b6/f complex > apocytochrome b component PetB (1):
Solyc00g500027.1

Photosynthesis > photophosphorylation > cytochrome b6/f complex > Rieske iron-sulfur component PetC (1):
LOC101243864

Photosynthesis > photophosphorylation > cytochrome b6/f complex > component PetD/IV (1):
Solyc00g500158.1

Photosynthesis > photophosphorylation > cytochrome b6/f complex > component PetM/VII (1):
LOC101256427

Photosynthesis > photophosphorylation > cytochrome b6/f complex > assembly (15):
- LOC101244041 (cytochrome c biogenesis protein CCS1, chloroplastic)
- LOC101244581 (uncharacterized LOC101244581)
- LOC101248341 (protein COFACTOR ASSEMBLY OF COMPLEX C SUBUNIT B CCB1, chloroplastic)
- LOC101253702 (uncharacterized LOC101253702)
- LOC101254143 (protein COFACTOR ASSEMBLY OF COMPLEX C SUBUNIT B CCB3, chloroplastic)
- LOC101258059 (protein COFACTOR ASSEMBLY OF COMPLEX C SUBUNIT B CCB4, chloroplastic)
- LOC101258592 (HIGH CHLOROPHYLL FLUORESCENCE 153-like protein)
- LOC101262460 (cytochrome c biogenesis protein-like protein)
- LOC101265149 (thioredoxin-like protein HCF164, chloroplastic)
- LOC101265513 (protein COFACTOR ASSEMBLY OF COMPLEX C SUBUNIT B CCB2, chloroplastic)
- LOC101268704 (cytochrome c-type biogenesis ccda-like chloroplastic protein)
- Solyc00g500085.1
- Solyc05g150137.1
- Solyc08g022180.1
- Solyc11g021210.2
